Guanine degradation in Kinneretia aquatilis

Class: Purine metabolism. Proteins placed by automatic annotation (unreviewed entries).

Sub-pathway: xanthine from guanine
Step 1 of 1: guanine deaminase (EC 3.5.4.3). Genes: guaD (C1O66_09255, A0A2N8KW76)
  guanine + H2O + H(+) = xanthine + NH4(+) [RHEA:14665]
